Organism: Cyanidioschyzon merolae
Source: MapMan bin assignment (Mercator4 X4, Ensembl Plants 39)

ULP1/ESD4 protease (1):
CYME_CML324C

MapMan bin: Protein degradation > peptide tagging > Small-Ubiquitin-like-Modifier (SUMO)-anchor modification (sumoylation) > SUMO maturation
Identifier: 19.4.2.2
Parent bin: Protein degradation > peptide tagging > Small-Ubiquitin-like-Modifier (SUMO)-anchor modification (sumoylation)
Child terms with annotated genes: Protein degradation > peptide tagging > Small-Ubiquitin-like-Modifier (SUMO)-anchor modification (sumoylation) > SUMO maturation > ULP1/ESD4 protease (1)
